One subsystem of Aeromonadaceae.ensembl (danielriosgarza/NutritionOrNature), a genome-scale metabolic model of Aeromonas cavernicola: 9 reactions and 7 genes.
The model file names no subsystems; reactions are grouped by the subsystem or pathway that their identifiers have in BiGG, VMH, KEGG or MetaCyc, so a group may be only a fragment of its pathway.

1. galactarate hydro-lyase (5-dehydro-4-deoxy-D-glucarate-forming), EC 4.2.1.42
   D-Mucic acid → 5-Dehydro-4-deoxy-D-glucarate + H2O  (cytosol)
   Genes: 1006623.3.peg.1954

2. 5-Dehydro-4-deoxy-D-glucarate hydro-lyase (decarboxylating), EC 4.2.1.41
   H+ + 5-Dehydro-4-deoxy-D-glucarate → 2,5-Dioxopentanoate + CO2 + H2O  (cytosol)
   Genes: 1535536.3.peg.2139

3. 5-Dehydro-4-deoxy-D-glucarate tartronate-semialdehyde-lyase, EC 4.1.2.20
   5-Dehydro-4-deoxy-D-glucarate ⇌ Pyruvate + Tartronate semialdehyde  (cytosol)
   Genes: 1978237.6.peg.2779

4. rxn02346, EC 4.1.2.20
   Tartronate semialdehyde + Pyruvate ⇌ 2-Dehydro-3-deoxy-D-glucarate  (cytosol)
   Genes: 1978237.6.peg.2779

5. rxn07488, EC 5.1.3.-
   GDP-L-gulose ⇌ GDP-L-galactose  (cytosol)
   Genes: 1006623.3.peg.380

6. rxn07493, EC 2.7.7.-, 2.7.7.69
   GDP-L-galactose + H+ + Phosphate ⇌ GDP + L-Galactose 1-phosphate  (cytosol)
   Genes: 1006623.3.peg.366

7. 2-Dehydro-3-deoxy-L-arabinonate hydro-lyase, EC 4.2.1.141, 4.2.1.43
   2-Dehydro-3-deoxy-L-pentonate → 2,5-Dioxopentanoate + H2O  (cytosol)
   Genes: 105751.6.peg.1162

8. D-glucarate hydro-lyase, EC 4.2.1.40
   D-Glucarate → 2-Dehydro-3-deoxy-D-glucarate + H2O  (cytosol)
   Genes: 1978237.6.peg.2780

9. D-Glucarate hydro-lyase, EC 4.2.1.40
   D-Glucarate → 5-Dehydro-4-deoxy-D-glucarate + H2O  (cytosol)
   Genes: 1978237.6.peg.2780

Subsystem: Ascorbate and aldarate metabolism